PpGpp biosynthesis in Gallibacterium genomosp. 3

Class: Purine metabolism. Proteins placed by automatic annotation (unreviewed entries).

Sub-pathway: ppGpp from GDP
Step 1 of 1: guanosine-3',5'-bis(diphosphate) 3'-diphosphatase (EC 3.1.7.2). Genes: QV01_06530 (A0A1A7NS43)
  guanosine 3',5'-bis(diphosphate) + H2O = GDP + diphosphate + H(+) [RHEA:14253]
